Organism: Gallus gallus

Receptors in cell-cell communication lists:
1. ADGRA2: listed by ConnectomeDB2025; inferred from the human pair; PMID 28289266, 30304675
2. FZD1 (Frizzled-1): listed by ConnectomeDB2025; inferred from the human pair; PMID 15923619, 28733458
3. FZD10 (Frizzled-10): listed by ConnectomeDB2025; inferred from the human pair; PMID 15923619, 29844390
4. FZD2 (Frizzled-2 (Fragment)): listed by ConnectomeDB2025; inferred from the human pair; PMID 28733458
5. FZD4 (Frizzled-4): listed by ConnectomeDB2025; inferred from the human pair; PMID 28733458
6. FZD5: listed by ConnectomeDB2025; inferred from the human pair; PMID 27869803, 28733458
7. FZD7 (Frizzled-7): listed by ConnectomeDB2025; inferred from the human pair; PMID 29898920
8. FZD8 (Frizzled-8 (Fragment)): listed by ConnectomeDB2025; inferred from the human pair; PMID 28733458
9. LRP5: listed by ConnectomeDB2025; inferred from the human pair; PMID 15923619, 33545636
10. LRP6: listed by ConnectomeDB2025; inferred from the human pair; PMID 20713706, 33545636
11. RECK (Reversion-inducing cysteine-rich protein with Kazal motifs): listed by ConnectomeDB2025; inferred from the human pair; PMID 30304675

Ligand: WNT7B
Protein name: Protein Wnt-7b